Gut microbiome atlas model msp_1208: Phenylalanine metabolism
Organism: unclassified Lactobacillus (metagenomic species pangenome msp_1208)
5 reactions.
The model file names no subsystems; reactions are grouped by the subsystem or pathway that their identifiers have in BiGG, VMH, KEGG or MetaCyc, so a group may be only a fragment of its pathway.

1. acetaldehyde:NAD+ oxidoreductase (CoA-acetylating), EC 1.2.1.10
   NAD + CoA + Acetaldehyde => NADH + Acetyl-CoA + H+  (cytosol)

2. L-Phenylalanine:2-oxoglutarate aminotransferase, EC 2.6.1.1, 2.6.1.1, 2.6.1.9, 2.6.1.5, 2.6.1.57, 2.6.1.58, 2.6.1.9
   2-Oxoglutarate + L-Phenylalanine <=> L-Glutamate + Phenylpyruvate  (cytosol)

3. Phenylpyruvate:oxygen oxidoreductase (hydroxylating,decarboxylating), EC 1.13.11.27
   O2 + Phenylpyruvate => CO2 + 2-Hydroxyphenylacetate  (cytosol)

4. 2-phenylacetamide amidohydrolase, EC 3.5.1.4
   H2O + H+ + 2-Phenylacetamide <=> NH3 + PACT  (cytosol)

5. (S)-3-hydroxyacyl-CoA:NAD+ oxidoreductase, EC 1.1.1.35
   NADH + H+ + 3-Oxoadipyl-CoA => NAD + (3S)-3-Hydroxyadipyl-CoA  (cytosol)